DNA damage response > nonhomologous end-joining (NHEJ) repair > Ku70-Ku80 helicase complex > component KU80
Brassica rapa, MapMan bin assignment (PLAZA 5.0)

Identifier: 14.4.1.2
Parent bin: DNA damage response > nonhomologous end-joining (NHEJ) repair > Ku70-Ku80 helicase complex

Genes assigned to this bin (1):
- BraSC267t45947Z
